Organism: Canis familiaris

Inferred computationally, by protein orthology, from the curated human pathway; names of forms and residue numbers follow that pathway's proteins.

Steps (the source gives no order):

1. PRTPRF, PTPRS, PTPRD bind LRRC4B
Equation: PTPRF, PTPRS, PTPRD + LRRC4B -> LRRC4B:PTPRF,PTPRS,PTPRD
Takes place in: plasma membrane
Where:
  PTPRF, PTPRS, PTPRD = any of PTPRF, PTPRD
  LRRC4B:PTPRF,PTPRS,PTPRD = complex of PTPRF, PTPRS, PTPRD, LRRC4B
PMID: 19252495, 20139422

2. PTPRD binds IL1RAP-1
Equation: PTPRD + IL1RAP-1 -> PTPRD:IL1RAP-1
Takes place in: plasma membrane
Where:
  PTPRD:IL1RAP-1 = complex of PTPRD, IL1RAP-1
PMID: 25908590, 12606705, 22357843

3. PTPRD binds SLITRK1-6
Equation: SLITRK1-6 + PTPRD -> SLITRK1-6:PTPRD
Takes place in: plasma membrane
Where:
  SLITRK1-6 = any of SLITRK1, SLITRK2, SLITRK3, SLITRK4, SLITRK5, SLITRK6
  SLITRK1-6:PTPRD = complex of SLITRK1-6, PTPRD
PMID: 23345436, 20479760, 14550773, 22286174, 17003809, 16224024, 19285470

4. PTPRF, PTPRS, PTPRD bind Liprins
Equation: PTPRF, PTPRS, PTPRD [plasma membrane] + Liprins [cytosol] -> LAR,PTPRS,PTPRD:Liprins [plasma membrane]
Where:
  Liprins = any of Beta-liprins, Alpha-liprins
  Beta-liprins = any of PPFIBP1, PPFIBP2
  Alpha-liprins = any of PPFIA1, PPFIA2, PPFIA3, PPFIA4
  LAR,PTPRS,PTPRD:Liprins = complex of PTPRF, PTPRS, PTPRD, Liprins
PMID: 7796809, 9624153, 17959628, 15750591

Genes (16): IL1RAP, LRRC4B, PPFIA1, PPFIA2, PPFIA3, PPFIA4, PPFIBP1, PPFIBP2, PTPRD, PTPRF, SLITRK1, SLITRK2, SLITRK3, SLITRK4, SLITRK5, SLITRK6

These steps make up the pathway: Receptor-type tyrosine-protein phosphatases
Reactome R-CFA-388844

Parent pathway: Protein-protein interactions at synapses

PMID: 25908590, 23345436, 9624153, 23835198, 17959628, 22286174, 15750591, 21940441, 22357843, 21262467